MapMan bin: Photosynthesis > photophosphorylation > chlororespiration > NADH dehydrogenase-like (NDH) complex > assembly and maintenance > assembly factor (CRR9)
Species: Marchantia polymorpha
Database: MapMan bin assignment (PLAZA 5.0)
Identifier: 1.1.8.1.6.10
Parent bin: Photosynthesis > photophosphorylation > chlororespiration > NADH dehydrogenase-like (NDH) complex > assembly and maintenance

Genes assigned to this bin (1):
- Mapoly0097s0056
